One subsystem of EMBL GEMs Angelakisella massiliensis Marseille P3217, a genome-scale metabolic model of Angelakisella massiliensis Marseille P3217: 32 reactions and 11 genes.
The model file names no subsystems; reactions are grouped by the subsystem or pathway that their identifiers have in BiGG, VMH, KEGG or MetaCyc, so a group may be only a fragment of its pathway.

1. Calcium / sodium antiporter (1:1)
   Calcium [cytosol] + Sodium [periplasm] <-> Sodium [cytosol] + Calcium [periplasm]

2. Chloride transport out via proton antiport (2:1) (periplasm)
   H+ [cytosol] + 2 Chloride [periplasm] -> 2 Chloride [cytosol] + H+ [periplasm]
   Genes: WP_071428890.1

3. Fe-enterobactin transport via ABC system (periplasm), EC 3.6.3.34
   ATP [cytosol] + H2O [cytosol] + Fe-enterobactin [periplasm] -> ADP [cytosol] + Fe-enterobactin [cytosol] + H+ [cytosol] + Phosphate [cytosol]

4. Fe-enterobactin reduction (Fe(III)-unloading)
   2 Fe-enterobactin + Reduced FMN -> 2 Enterochelin + 2 Fe2+ + FMN + 2 H+  (cytosol)

5. Iron (Fe+2) transport out via proton antiport (periplasm)
   Fe2+ [cytosol] + H+ [periplasm] -> H+ [cytosol] + Fe2+ [periplasm]
   Genes: WP_071428927.1

6. Iron (II) transport via ABC system (periplasm)
   ATP [cytosol] + H2O [cytosol] + Fe2+ [periplasm] -> ADP [cytosol] + Fe2+ [cytosol] + H+ [cytosol] + Phosphate [cytosol]
   Genes: WP_071433566.1

7. Iron (+2) transport in via permease (no H+)
   Fe2+ [periplasm] -> Fe2+ [cytosol]
   Genes: WP_071433617.1

8. Enterochelin transport (secretion periplasm)
   Enterochelin [periplasm] + H+ [periplasm] -> H+ [cytosol] + Enterochelin [extracellular space]

9. Magnesium (Mg+2) ABC transporter (ubtake, periplasm), EC 3.6.3.2
   ATP [cytosol] + H2O [cytosol] + Magnesium [periplasm] -> ADP [cytosol] + H+ [cytosol] + Magnesium [cytosol] + Phosphate [cytosol]
   Genes: WP_071432015.1 or WP_071433120.1

10. Ammonia reversible transport (periplasm)
   Ammonium [periplasm] <-> Ammonium [cytosol]
   Genes: none (spontaneous)

11. Nickle (Ni+2) ABC transporter (periplasm), EC 3.6.3.24
   ATP [cytosol] + H2O [cytosol] + Nickel [cytosol] -> ADP [cytosol] + H+ [cytosol] + Phosphate [cytosol] + Nickel [periplasm]
   Genes: WP_071429722.1

12. Nickle (Ni+2) transport out via proton antiport (periplasm)
   Nickel [cytosol] + H+ [periplasm] -> H+ [cytosol] + Nickel [periplasm]
   Genes: WP_071428927.1

13. Phosphate reversible transport via symport (periplasm)
   H+ [periplasm] + Phosphate [periplasm] <-> H+ [cytosol] + Phosphate [cytosol]

14. Salmochelin S4 Fe III transport via ABC system periplasm
   ATP [cytosol] + H2O [cytosol] + Salmochelin-S4-Fe-III [periplasm] -> ADP [cytosol] + H+ [cytosol] + Phosphate [cytosol] + Salmochelin-S4-Fe-III [cytosol]

15. Salmochelin S4 Fe III reduction Fe III unloading
   Reduced FMN + 2 Salmochelin-S4-Fe-III -> 2 Fe2+ + FMN + 2 H+ + 2 Salmochelin-S4  (cytosol)

16. Salmochelin S4 transport secretion periplasm
   H+ [periplasm] + Salmochelin-S4 [periplasm] -> H+ [cytosol] + Salmochelin-S4 [extracellular space]

17. Sulfate transport in via proton symport (periplasm to cytoplasm)
   H+ [periplasm] + Sulfate [periplasm] -> H+ [cytosol] + Sulfate [cytosol]

18. Cadmium (Cd+2) ABC transporter (periplasm), EC 3.6.3.46
   ATP [cytosol] + Cadmium [cytosol] + H2O [cytosol] -> ADP [cytosol] + H+ [cytosol] + Phosphate [cytosol] + Cadmium [periplasm]
   Genes: WP_071429722.1

19. Cadmium (+2) transport in via permease (no H+)
   Cadmium [periplasm] -> Cadmium [cytosol]
   Genes: WP_071433617.1

20. Cadmium (Cd+2) transport out via proton antiport (periplasm)
   Cadmium [cytosol] + H+ [periplasm] -> H+ [cytosol] + Cadmium [periplasm]
   Genes: WP_071428927.1

21. Cobalt (Co+2) ABC transporter (periplasm)
   ATP [cytosol] + Co2+ [cytosol] + H2O [cytosol] -> ADP [cytosol] + H+ [cytosol] + Phosphate [cytosol] + Co2+ [periplasm]
   Genes: WP_071429722.1

22. Cobalt transport in via permease (no H+)
   Co2+ [periplasm] -> Co2+ [cytosol]
   Genes: WP_071433617.1

23. Cobalt (Co+2) transport out via proton antiport (periplasm)
   Co2+ [cytosol] + H+ [periplasm] -> H+ [cytosol] + Co2+ [periplasm]
   Genes: WP_071428927.1

24. Copper (Cu+2) ABC transporter (periplasm), EC 3.6.3.4
   ATP [cytosol] + Cu2+ [cytosol] + H2O [cytosol] -> ADP [cytosol] + H+ [cytosol] + Phosphate [cytosol] + Cu2+ [periplasm]
   Genes: WP_071429722.1 or WP_071432112.1

25. Copper transport in via permease (no H+)
   Cu2+ [periplasm] -> Cu2+ [cytosol]
   Genes: WP_071433617.1

26. Potassium transport in via proton symport (periplasm)
   H+ [periplasm] + Potassium [periplasm] -> H+ [cytosol] + Potassium [cytosol]
   Genes: WP_083389925.1

27. Potassium transport out via proton antiport (periplasm)
   Potassium [cytosol] + H+ [periplasm] -> H+ [cytosol] + Potassium [periplasm]
   Genes: WP_071432277.1

28. Manganese (Mn+2) transport out via proton antiport (periplasm)
   Mn2+ [cytosol] + H+ [periplasm] -> H+ [cytosol] + Mn2+ [periplasm]
   Genes: WP_071428927.1

29. Manganese transport in via permease (no H+)
   Mn2+ [periplasm] -> Mn2+ [cytosol]
   Genes: WP_071433617.1

30. Zinc (Zn+2) ABC transporter, efflux (periplasm), EC 3.6.3.5
   ATP [cytosol] + H2O [cytosol] + Zinc [cytosol] -> ADP [cytosol] + H+ [cytosol] + Phosphate [cytosol] + Zinc [periplasm]
   Genes: WP_071429722.1 or WP_071429726.1

31. Zinc transport in via permease (no H+)
   Zinc [periplasm] -> Zinc [cytosol]
   Genes: WP_071433617.1

32. Zinc (Zn+2) transport out via proton antiport (periplasm)
   Zinc [cytosol] + H+ [periplasm] -> H+ [cytosol] + Zinc [periplasm]
   Genes: WP_071428927.1

Genes: WP_071429722.1, WP_071428927.1, WP_071433617.1, WP_071428890.1, WP_071432112.1, WP_071433566.1, WP_083389925.1, WP_071432277.1, WP_071432015.1, WP_071433120.1, WP_071429726.1

Subsystem: Inorganic Ion Transport and Metabolism